Pentose phosphate pathway in Marisediminicola antarctica

Class: Carbohydrate degradation. Proteins placed by automatic annotation (unreviewed entries).

Sub-pathway: D-glyceraldehyde 3-phosphate and beta-D-fructose 6-phosphate from D-ribose 5-phosphate and D-xylulose 5-phosphate (non-oxidative stage)
Step 2 of 3: transaldolase (EC 2.2.1.2). Genes: tal (BHD05_10685, A0A7L5AHI2)
  D-sedoheptulose 7-phosphate + D-glyceraldehyde 3-phosphate = D-erythrose 4-phosphate + beta-D-fructose 6-phosphate [RHEA:17053]

Sub-pathway: D-ribulose 5-phosphate from D-glucose 6-phosphate (oxidative stage)
Step 1 of 3: glucose-6-phosphate dehydrogenase (NADP(+)) (EC 1.1.1.49); glucose-6-phosphate dehydrogenase [NAD(P)(+)] (EC 1.1.1.363). Genes: zwf (BHD05_10675, A0A7L5AHJ0), zwf (BHD05_09215, A0A7L5AKA3)
  D-glucose 6-phosphate + NADP(+) = 6-phospho-D-glucono-1,5-lactone + NADPH + H(+) [RHEA:15841]
Step 2 of 3: 6-phosphogluconolactonase (EC 3.1.1.31). Genes: pgl (BHD05_10665, A0A7L5AIW9)
  6-phospho-D-glucono-1,5-lactone + H2O = 6-phospho-D-gluconate + H(+) [RHEA:12556]
Step 3 of 3: phosphogluconate dehydrogenase (NADP(+)-dependent, decarboxylating) (EC 1.1.1.44). Genes: BHD05_06285 (A0A7L5AHT5)
  6-phospho-D-gluconate + NADP(+) = D-ribulose 5-phosphate + CO2 + NADPH [RHEA:10116]
